disopyramide pharmacodynamics pathway
Chinchilla lanigera, Rat Genome Database Pathway Ontology annotations

The pathway of disopyramide-target interaction and of the biochemical or physiological responses to drug. The drug is a sodium channel blocker used in the treatment of arrhythmia. Genetic variations can cause differences in the response of the organism to the drug.

Identifier: PW:0002068
Parent terms: is a disopyramide drug pathway
Evidence codes: ISO sequence orthology

Genes annotated directly: ISO from SMPDB (57):
Atp1b4, Chrm2, Cacna1h, Pln, Kcnd3, Atp2a2, Tnnc1, Kcnip2, Tnni2, Sntb2, Atp1a3, Kcnj8, Sntb1, Cacna1g, Abcc9, Tnni3, Prkar1a, Cacnb1, Atp1a2, Kcnj5, Agtr1, Atp1b1, Kcnq1, Kcnj2, Snta1,
Mylk, Scn5a, Kcnj4, Fxyd2, Kcna5, Kcnk1, Tnnt2, Cacna2d2, Kcnj11, Kcnh2, Cacna1c, Atp1b3, Prkaca, Kcnj3, Tnnc2, Abcc8, Calm1, Tnni1, Atp1b2, Tnnt3, Plcb1, Hcn4, Kcne1, Kcne2, Tnnt1,
Dlg1, Adrb1, Tpm2, Slc8a1, Atp1a1, Tpm1, Ryr2
